Organism: Caenorhabditis brenneri. Proteins placed by automatic annotation (unreviewed entries).

Member: aldose 1-epimerase (EC 5.1.3.3). Genes: CAEBREN_05985 (G0MUH3), CAEBREN_28176 (G0PLG7)
  alpha-D-glucose = beta-D-glucose [RHEA:10264]
  alpha-D-galactose = beta-D-galactose [RHEA:28675]
Member: UDP-glucose--hexose-1-phosphate uridylyltransferase (EC 2.7.7.12). Genes: CAEBREN_04416 (G0MBY7)
  alpha-D-galactose 1-phosphate + UDP-alpha-D-glucose = alpha-D-glucose 1-phosphate + UDP-alpha-D-galactose [RHEA:13989]
Member: UDP-glucose 4-epimerase (EC 5.1.3.2); UDP-N-acetylglucosamine 4-epimerase (EC 5.1.3.7). Genes: CAEBREN_30941 (G0MIP4), Cbn-gale-1 (CAEBREN_02933, G0P896)
  UDP-alpha-D-glucose = UDP-alpha-D-galactose [RHEA:22168]
  UDP-N-acetyl-alpha-D-glucosamine = UDP-N-acetyl-alpha-D-galactosamine [RHEA:20517]

Pathway: galactose metabolism (carbohydrate metabolism) in Caenorhabditis brenneri.
